MapMan bin: Coenzyme metabolism > chlorophyll metabolism > chlorophyll biosynthesis > magnesium-chelatase complex > component CHLH
Species: Brassica napus
Database: MapMan bin assignment (PLAZA 5.0)
Identifier: 7.13.1.1.2
Parent bin: Coenzyme metabolism > chlorophyll metabolism > chlorophyll biosynthesis > magnesium-chelatase complex

Genes assigned to this bin (2):
- A03p06120
- C03p07120
